Cell Envelope Biosynthesis in Anaerovibrio lipolyticus DSM 3074
Subsystem of EMBL GEMs Anaerovibrio lipolyticus DSM 3074, a genome-scale metabolic model of Anaerovibrio lipolyticus DSM 3074. It holds 102 reactions and 36 genes.
The model file names no subsystems; reactions are grouped by the subsystem or pathway that their identifiers have in BiGG, VMH, KEGG or MetaCyc, so a group may be only a fragment of its pathway.

- Acetoacetyl-ACP + H+ + NADPH ⇌ (3R)-3-Hydroxyacyl-[acyl-carrier protein] + NADP+ in the cytosol. 3-oxoacyl-[acyl-carrier-protein] reductase (n-C4:0) (EC 1.1.1.100), encoded by WP_039209372.1 or WP_039209570.1.
- (3R)-3-Hydroxyacyl-[acyl-carrier protein] → But-2-enoyl-[acyl-carrier protein] + H2O in the cytosol. 3-hydroxyacyl-[acyl-carrier-protein] dehydratase (n-C4:0) (EC 4.2.1.58), encoded by WP_039212269.1.
- But-2-enoyl-[acyl-carrier protein] + H+ + NADH → Butyryl-ACP (n-C4:0ACP) + NAD+ in the cytosol. Enoyl-[acyl-carrier-protein] reductase (NADH) (n-C4:0) (EC 2.3.1.-), encoded by WP_080325264.1.
- Butyryl-ACP (n-C4:0ACP) + H+ + Malonyl-[acyl-carrier protein] → 3-Oxohexanoyl-[acyl-carrier protein] + Acyl carrier protein + CO2 in the cytosol. 3-oxoacyl-[acyl-carrier-protein] synthase (n-C6:0) (EC 2.3.1.86), encoded by WP_039209367.1 or WP_039209384.1 or WP_080325329.1.
- 3-Oxohexanoyl-[acyl-carrier protein] + H+ + NADPH ⇌ (R)-3-Hydroxyhexanoyl-[acyl-carrier protein] + NADP+ in the cytosol. 3-oxoacyl-[acyl-carrier-protein] reductase (n-C6:0) (EC 2.3.1.86), encoded by WP_039209372.1 or WP_039209570.1.
- (R)-3-Hydroxyhexanoyl-[acyl-carrier protein] → H2O + Trans-Hex-2-enoyl-[acyl-carrier protein] in the cytosol. 3-hydroxyacyl-[acyl-carrier-protein] dehydratase (n-C6:0) (EC 4.2.1.59), encoded by WP_039212269.1.
- H+ + NADH + Trans-Hex-2-enoyl-[acyl-carrier protein] → Hexanoyl-ACP (n-C6:0ACP) + NAD+ in the cytosol. Enoyl-[acyl-carrier-protein] reductase (NADH) (n-C6:0) (EC 2.3.1.-), encoded by WP_080325264.1.
- H+ + Hexanoyl-ACP (n-C6:0ACP) + Malonyl-[acyl-carrier protein] → 3-Oxooctanoyl-[acyl-carrier protein] + Acyl carrier protein + CO2 in the cytosol. 3-oxoacyl-[acyl-carrier-protein] synthase (n-C8:0) (EC 2.3.1.86), encoded by WP_039209367.1 or WP_039209384.1 or WP_080325329.1.
- 3-Oxooctanoyl-[acyl-carrier protein] + H+ + NADPH ⇌ (R)-3-Hydroxyoctanoyl-[acyl-carrier protein] + NADP+ in the cytosol. 3-oxoacyl-[acyl-carrier-protein] reductase (n-C8:0) (EC 2.3.1.86), encoded by WP_039209372.1 or WP_039209570.1.
- (R)-3-Hydroxyoctanoyl-[acyl-carrier protein] → H2O + Trans-Oct-2-enoyl-[acyl-carrier protein] in the cytosol. 3-hydroxyacyl-[acyl-carrier-protein] dehydratase (n-C8:0) (EC 4.2.1.59), encoded by WP_039212269.1.
- H+ + NADH + Trans-Oct-2-enoyl-[acyl-carrier protein] → NAD+ + Octanoyl-ACP (n-C8:0ACP) in the cytosol. Enoyl-[acyl-carrier-protein] reductase (NADH) (n-C8:0) (EC 2.3.1.-), encoded by WP_080325264.1.
- H+ + Malonyl-[acyl-carrier protein] + Octanoyl-ACP (n-C8:0ACP) → 3-Oxodecanoyl-[acyl-carrier protein] + Acyl carrier protein + CO2 in the cytosol. 3-oxoacyl-[acyl-carrier-protein] synthase (n-C10:0) (EC 2.3.1.86), encoded by WP_039209367.1 or WP_039209384.1 or WP_080325329.1.
- 3-Oxodecanoyl-[acyl-carrier protein] + H+ + NADPH ⇌ (R)-3-Hydroxydecanoyl-[acyl-carrier protein] + NADP+ in the cytosol. 3-oxoacyl-[acyl-carrier-protein] reductase (n-C10:0) (EC 2.3.1.86), encoded by WP_039209372.1 or WP_039209570.1.
- (R)-3-Hydroxydecanoyl-[acyl-carrier protein] → H2O + Trans-Dec-2-enoyl-[acyl-carrier protein] in the cytosol. 3-hydroxyacyl-[acyl-carrier-protein] dehydratase (n-C10:0) (EC 4.2.1.59), encoded by WP_039212269.1.
- H+ + NADH + Trans-Dec-2-enoyl-[acyl-carrier protein] → Decanoyl-ACP (n-C10:0ACP) + NAD+ in the cytosol. Enoyl-[acyl-carrier-protein] reductase (NADH) (n-C10:0) (EC 2.3.1.-), encoded by WP_080325264.1.
- Decanoyl-ACP (n-C10:0ACP) + H+ + Malonyl-[acyl-carrier protein] → 3-Oxododecanoyl-[acyl-carrier protein] + Acyl carrier protein + CO2 in the cytosol. 3-oxoacyl-[acyl-carrier-protein] synthase (n-C12:0) (EC 2.3.1.86), encoded by WP_039209367.1 or WP_039209384.1 or WP_080325329.1.
- 3-Oxododecanoyl-[acyl-carrier protein] + H+ + NADPH ⇌ (R)-3-Hydroxydodecanoyl-[acyl-carrier protein] + NADP+ in the cytosol. 3-oxoacyl-[acyl-carrier-protein] reductase (n-C12:0) (EC 2.3.1.86), encoded by WP_039209372.1 or WP_039209570.1.
- (R)-3-Hydroxydodecanoyl-[acyl-carrier protein] → H2O + Trans-Dodec-2-enoyl-[acyl-carrier protein] in the cytosol. 3-hydroxyacyl-[acyl-carrier-protein] dehydratase (n-C12:0) (EC 4.2.1.59), encoded by WP_039212269.1.
- H+ + NADH + Trans-Dodec-2-enoyl-[acyl-carrier protein] → Dodecanoyl-ACP (n-C12:0ACP) + NAD+ in the cytosol. Enoyl-[acyl-carrier-protein] reductase (NADH) (n-C12:0) (EC 2.3.1.-), encoded by WP_080325264.1.
- Dodecanoyl-ACP (n-C12:0ACP) + H+ + Malonyl-[acyl-carrier protein] → 3-Oxotetradecanoyl-[acyl-carrier protein] + Acyl carrier protein + CO2 in the cytosol. 3-oxoacyl-[acyl-carrier-protein] synthase (n-C14:0) (EC 2.3.1.86), encoded by WP_039209367.1 or WP_039209384.1 or WP_080325329.1.
- 3-Oxotetradecanoyl-[acyl-carrier protein] + H+ + NADPH ⇌ (R)-3-Hydroxytetradecanoyl-[acyl-carrier protein] + NADP+ in the cytosol. 3-oxoacyl-[acyl-carrier-protein] reductase (n-C14:0) (EC 2.3.1.86), encoded by WP_039209372.1 or WP_039209570.1.
- (R)-3-Hydroxytetradecanoyl-[acyl-carrier protein] → H2O + Trans-Tetradec-2-enoyl-[acyl-carrier protein] in the cytosol. 3-hydroxyacyl-[acyl-carrier-protein] dehydratase (n-C14:0) (EC 4.2.1.59), encoded by WP_039212269.1.
- H+ + NADH + Trans-Tetradec-2-enoyl-[acyl-carrier protein] → Myristoyl-ACP (n-C14:0ACP) + NAD+ in the cytosol. Enoyl-[acyl-carrier-protein] reductase (NADH) (n-C14:0) (EC 2.3.1.-), encoded by WP_080325264.1.
- H+ + Malonyl-[acyl-carrier protein] + Myristoyl-ACP (n-C14:0ACP) → 3-Oxohexadecanoyl-[acyl-carrier protein] + Acyl carrier protein + CO2 in the cytosol. 3-oxoacyl-[acyl-carrier-protein] synthase (n-C16:0) (EC 2.3.1.86), encoded by WP_039209367.1 or WP_039209384.1 or WP_080325329.1.
- 3-Oxohexadecanoyl-[acyl-carrier protein] + H+ + NADPH ⇌ R-3-hydroxypalmitoyl-[acyl-carrier protein] + NADP+ in the cytosol. 3-oxoacyl-[acyl-carrier-protein] reductase (n-C16:0) (EC 2.3.1.86), encoded by WP_039209372.1 or WP_039209570.1.
- R-3-hydroxypalmitoyl-[acyl-carrier protein] → H2O + Trans-Hexadec-2-enoyl-[acyl-carrier protein] in the cytosol. 3-hydroxyacyl-[acyl-carrier-protein] dehydratase (n-C16:0) (EC 4.2.1.59), encoded by WP_039212269.1.
- H+ + NADH + Trans-Hexadec-2-enoyl-[acyl-carrier protein] → NAD+ + Palmitoyl-ACP (n-C16:0ACP) in the cytosol. Enoyl-[acyl-carrier-protein] reductase (NADH) (n-C16:0) (EC 1.3.1.9), encoded by WP_080325264.1.
- H+ + Malonyl-[acyl-carrier protein] + Palmitoyl-ACP (n-C16:0ACP) → 3-Oxooctadecanoyl-[acyl-carrier protein] + Acyl carrier protein + CO2 in the cytosol. 3-oxoacyl-[acyl-carrier-protein] synthase (n-C18:0) (EC 2.3.1.41), encoded by WP_039209367.1 or WP_039209384.1 or WP_080325329.1.
- 3-Oxooctadecanoyl-[acyl-carrier protein] + H+ + NADPH ⇌ (R)-3-Hydroxyoctadecanoyl-[acyl-carrier protein] + NADP+ in the cytosol. 3-oxoacyl-[acyl-carrier-protein] reductase (n-C18:0) (EC 1.1.1.100), encoded by WP_039209372.1 or WP_039209570.1.
- (R)-3-Hydroxyoctadecanoyl-[acyl-carrier protein] → H2O + Trans-octadec-2-enoyl-[acyl-carrier protein] in the cytosol. 3-hydroxyacyl-[acyl-carrier-protein] dehydratase (n-C18:0) (EC 4.2.1.61), encoded by WP_039212269.1.
- H+ + NADH + Trans-octadec-2-enoyl-[acyl-carrier protein] → NAD+ + Octadecanoyl-ACP (n-C18:0ACP) in the cytosol. Enoyl-[acyl-carrier-protein] reductase (NADH) (n-C18:0) (EC 1.3.1.9), encoded by WP_080325264.1.
- Acyl carrier protein + ATP + Tetradecanoate (n-C14:0) → AMP + Myristoyl-ACP (n-C14:0ACP) + Diphosphate in the cytosol. Acyl-[acyl-carrier-protein] synthetase (n-C14:0) (EC 6.2.1.20), no gene assigned.
- Acyl carrier protein + ATP + Tetradecenoate (n-C14:1) → AMP + Diphosphate + Cis-tetradec-7-enoyl-[acyl-carrier protein] (n-C14:1) in the cytosol. Acyl-[acyl-carrier-protein] synthetase  (n-C14:1) (EC 6.2.1.20), no gene assigned.
- H+ + Malonyl-[acyl-carrier protein] + Cis-tetradec-7-enoyl-[acyl-carrier protein] (n-C14:1) → 3-oxo-cis-palm-9-eoyl-[acyl-carrier protein] + Acyl carrier protein + CO2 in the cytosol. 3-oxoacyl-[acyl-carrier-protein] synthase (n-C16:1) (EC 2.3.1.41), encoded by WP_039209367.1 or WP_039209384.1 or WP_080325329.1.
- 3-oxo-cis-palm-9-eoyl-[acyl-carrier protein] + H+ + NADPH → (R)-3-hydroxy-cis-palm-9-eoyl-[acyl-carrier protein] + NADP+ in the cytosol. 3-oxoacyl-[acyl-carrier-protein] reductase (n-C16:1) (EC 1.1.1.100), encoded by WP_039209372.1 or WP_039209570.1.
- (R)-3-hydroxy-cis-palm-9-eoyl-[acyl-carrier protein] → H2O + Trans-3-cis-9-palmitoleoyl-[acyl-carrier protein] in the cytosol. 3-hydroxyacyl-[acyl-carrier-protein] dehydratase (n-C16:1) (EC 4.2.1.61), encoded by WP_039212269.1.
- H+ + NADH + Trans-3-cis-9-palmitoleoyl-[acyl-carrier protein] → Cis-hexadec-9-enoyl-[acyl-carrier protein] (n-C16:1) + NAD+ in the cytosol. Enoyl-[acyl-carrier-protein] reductase (NADH) (n-C16:1) (EC 1.3.1.9), encoded by WP_080325264.1.
- H+ + Cis-hexadec-9-enoyl-[acyl-carrier protein] (n-C16:1) + Malonyl-[acyl-carrier protein] → 3-oxo-cis-vacc-11-enoyl-[acyl-carrier protein] + Acyl carrier protein + CO2 in the cytosol. 3-oxoacyl-[acyl-carrier-protein] synthase (n-C18:1) (EC 2.3.1.179), encoded by WP_039209367.1 or WP_039209384.1 or WP_080325329.1.
- 3-oxo-cis-vacc-11-enoyl-[acyl-carrier protein] + H+ + NADPH → (R)-3-hydroxy-cis-vacc-11-enoyl-[acyl-carrier protein] + NADP+ in the cytosol. 3-oxoacyl-[acyl-carrier-protein] reductase (n-C18:1) (EC 1.1.1.100), encoded by WP_039209372.1 or WP_039209570.1.
- (R)-3-hydroxy-cis-vacc-11-enoyl-[acyl-carrier protein] → H2O + Trans-3-cis-11-vacceoyl-[acyl-carrier protein] in the cytosol. 3-hydroxyacyl-[acyl-carrier-protein] dehydratase (n-C18:1) (EC 4.2.1.61), encoded by WP_039212269.1.
- H+ + NADH + Trans-3-cis-11-vacceoyl-[acyl-carrier protein] → NAD+ + Cis-octadec-11-enoyl-[acyl-carrier protein] (n-C18:1) in the cytosol. Enoyl-[acyl-carrier-protein] reductase (NADH) (n-C18:1) (EC 1.3.1.9), encoded by WP_080325264.1.
- Acyl carrier protein + ATP + Hexadecanoate (n-C16:0) → AMP + Palmitoyl-ACP (n-C16:0ACP) + Diphosphate in the cytosol. Acyl-[acyl-carrier-protein] synthetase  (n-C16:0) (EC 6.2.1.20), no gene assigned.
- Acyl carrier protein + ATP + Hexadecenoate (n-C16:1) → AMP + Cis-hexadec-9-enoyl-[acyl-carrier protein] (n-C16:1) + Diphosphate in the cytosol. Acyl-[acyl-carrier-protein] synthetase  (n-C16:1), no gene assigned.
- Acyl carrier protein + ATP + Octadecenoate (n-C18:1) → AMP + Cis-octadec-11-enoyl-[acyl-carrier protein] (n-C18:1) + Diphosphate in the cytosol. Acyl-[acyl-carrier-protein] synthetase  (n-C18:1), no gene assigned.
- Acyl carrier protein + ATP + Dodecanoate (n-C12:0) → AMP + Dodecanoyl-ACP (n-C12:0ACP) + Diphosphate in the cytosol. Acyl-[acyl-carrier-protein] synthetase  (n-C12:0) (EC 6.2.1.), no gene assigned.
- Trans-Dec-2-enoyl-[acyl-carrier protein] ⇌ Cis-dec-3-enoyl-[acyl-carrier protein] (n-C10:1) in the cytosol. Trans-2-decenoyl-ACP isomerase, no gene assigned.
- Cis-dec-3-enoyl-[acyl-carrier protein] (n-C10:1) + H+ + Malonyl-[acyl-carrier protein] → 3-oxo-cis-dodec-5-enoyl-[acyl-carrier protein] + Acyl carrier protein + CO2 in the cytosol. 3-oxoacyl-[acyl-carrier-protein] synthase (n-C12:1) (EC 2.3.1.41), encoded by WP_039209367.1 or WP_039209384.1 or WP_080325329.1.
- 3-oxo-cis-dodec-5-enoyl-[acyl-carrier protein] + H+ + NADPH → (R)-3-hydroxy-cis-dodec-5-enoyl-[acyl-carrier protein] + NADP+ in the cytosol. 3-oxoacyl-[acyl-carrier-protein] reductase (n-C12:1) (EC 1.1.1.100), encoded by WP_039209372.1 or WP_039209570.1.
- (R)-3-hydroxy-cis-dodec-5-enoyl-[acyl-carrier protein] → H2O + Trans-3-cis-5-dodecenoyl-[acyl-carrier protein] in the cytosol. 3-hydroxyacyl-[acyl-carrier-protein] dehydratase (n-C12:1) (EC 4.2.1.61), encoded by WP_039212269.1.
- H+ + NADH + Trans-3-cis-5-dodecenoyl-[acyl-carrier protein] → Cis-dodec-5-enoyl-[acyl-carrier protein] (n-C12:1) + NAD+ in the cytosol. Enoyl-[acyl-carrier-protein] reductase (NADH) (n-C12:1) (EC 1.3.1.9), encoded by WP_080325264.1.
- Cis-dodec-5-enoyl-[acyl-carrier protein] (n-C12:1) + H+ + Malonyl-[acyl-carrier protein] → 3-oxo-cis-myristol-7-eoyl-[acyl-carrier protein] + Acyl carrier protein + CO2 in the cytosol. 3-oxoacyl-[acyl-carrier-protein] synthase (n-C14:1) (EC 2.3.1.41), encoded by WP_039209367.1 or WP_039209384.1 or WP_080325329.1.
- 3-oxo-cis-myristol-7-eoyl-[acyl-carrier protein] + H+ + NADPH → (R)-3-hydroxy-cis-myristol-7-eoyl-[acyl-carrier protein] + NADP+ in the cytosol. 3-oxoacyl-[acyl-carrier-protein] reductase (n-C14:1) (EC 1.1.1.100), encoded by WP_039209372.1 or WP_039209570.1.
- (R)-3-hydroxy-cis-myristol-7-eoyl-[acyl-carrier protein] → H2O + Trans-3-cis-7-myristoleoyl-[acyl-carrier protein] in the cytosol. 3-hydroxyacyl-[acyl-carrier-protein] dehydratase (n-C14:1) (EC 4.2.1.61), encoded by WP_039212269.1.
- H+ + NADH + Trans-3-cis-7-myristoleoyl-[acyl-carrier protein] → NAD+ + Cis-tetradec-7-enoyl-[acyl-carrier protein] (n-C14:1) in the cytosol. Enoyl-[acyl-carrier-protein] reductase (NADH) (n-C14:1) (EC 1.3.1.9), encoded by WP_080325264.1.
- 2 D-Alanine + ATP ⇌ ADP + D-Alanyl-D-alanine + H+ + Phosphate in the cytosol. D-alanine-D-alanine ligase (reversible) (EC 6.3.2.4), encoded by WP_039210163.1.
- D-Alanyl-D-alanine + ATP + UDP-N-acetylmuramoyl-L-alanyl-D-gamma-glutamyl-meso-2,6-diaminopimelate → ADP + H+ + Phosphate + UDP-N-acetylmuramoyl-L-alanyl-D-glutamyl-meso-2,6-diaminopimeloyl-D-alanyl-D-alanine in the cytosol. UDP-N-acetylmuramoyl-L-alanyl-D-glutamyl-meso-2,6-diaminopimeloyl-D-alanyl-D-alanine synthetase (EC 6.3.2.10), encoded by WP_039210179.1.
- Undecaprenyl phosphate + UDP-N-acetylmuramoyl-L-alanyl-D-glutamyl-meso-2,6-diaminopimeloyl-D-alanyl-D-alanine → Undecaprenyl-diphospho-N-acetylmuramoyl-L-alanyl-D-glutamyl-meso-2,6-diaminopimeloyl-D-alanyl-D-alanine + UMP in the cytosol. Phospho-N-acetylmuramoyl-pentapeptide-transferase (meso-2,6-diaminopimelate) (EC 2.7.8.13), encoded by WP_039210176.1.
- UDP-N-acetyl-D-glucosamine + Undecaprenyl-diphospho-N-acetylmuramoyl-L-alanyl-D-glutamyl-meso-2,6-diaminopimeloyl-D-alanyl-D-alanine → H+ + Undecaprenyl-diphospho-N-acetylmuramoyl-(N-acetylglucosamine)-L-ala-D-glu-meso-2,6-diaminopimeloyl-D-ala-D-ala + UDP in the cytosol. UDP-N-acetylglucosamine-N-acetylmuramyl-(pentapeptide)pyrophosphoryl-undecaprenol N-acetylglucosamine transferase (EC 2.4.1.227), encoded by WP_039208465.1 or WP_039210169.1.
- Undecaprenyl-diphospho-N-acetylmuramoyl-(N-acetylglucosamine)-L-ala-D-glu-meso-2,6-diaminopimeloyl-D-ala-D-ala [cytosol] ⇌ Undecaprenyl-diphospho-N-acetylmuramoyl-(N-acetylglucosamine)-L-ala-D-glu-meso-2,6-diaminopimeloyl-D-ala-D-ala [extracellular space]. PBP substrate translocator, encoded by WP_027396291.1.
- Ethanolamine → Acetaldehyde + Ammonium in the cytosol. Ethanolamine ammonia-lyase (EC 4.3.1.7), encoded by WP_039206042.1 and WP_052211756.1.
- ATP [cytosol] + CoA [cytosol] + Dodecanoate (n-C12:0) [periplasm] + H+ [periplasm] → AMP [cytosol] + Dodecanoyl-CoA (n-C12:0CoA) [cytosol] + H+ [cytosol] + Diphosphate [cytosol]. Fatty-acid-CoA ligase (dodecanoate transport via vectoral Co-A coupling), encoded by WP_080325134.1.
- Dodecanoyl-CoA (n-C12:0CoA) + H2O → CoA + Dodecanoate (n-C12:0) + H+ in the cytosol. Fatty-acid-CoA thioesterase (dodecanoate) (EC 3.1.2.2), no gene assigned.
- ATP [cytosol] + CoA [cytosol] + H+ [periplasm] + Tetradecanoate (n-C14:0) [periplasm] → AMP [cytosol] + H+ [cytosol] + Diphosphate [cytosol] + Tetradecanoyl-CoA (n-C14:0CoA) [cytosol]. Fatty-acid-CoA ligase (tetradecanoate transport via vectoral Co-A coupling), encoded by WP_080325134.1.
- H2O + Tetradecanoyl-CoA (n-C14:0CoA) → CoA + H+ + Tetradecanoate (n-C14:0) in the cytosol. Fatty-acid-CoA thioesterase (tetradecanoate) (EC 3.1.2.2), no gene assigned.
- ATP [cytosol] + CoA [cytosol] + H+ [periplasm] + Tetradecenoate (n-C14:1) [periplasm] → AMP [cytosol] + H+ [cytosol] + Diphosphate [cytosol] + Tetradecenoyl-CoA (n-C14:1CoA) [cytosol]. Fatty-acid-CoA ligase (tetradecenoate transport via vectoral Co-A coupling), encoded by WP_080325134.1.
- ATP [cytosol] + CoA [cytosol] + H+ [periplasm] + Hexadecanoate (n-C16:0) [periplasm] → AMP [cytosol] + H+ [cytosol] + Palmitoyl-CoA (n-C16:0CoA) [cytosol] + Diphosphate [cytosol]. Fatty-acid-CoA ligase (hexadecanoate transport via vectoral Co-A coupling), encoded by WP_080325134.1.
- H2O + Palmitoyl-CoA (n-C16:0CoA) → CoA + H+ + Hexadecanoate (n-C16:0) in the cytosol. Fatty-acid-CoA thioesterase (hexadecanoate) (EC 3.1.2.22), no gene assigned.
- ATP [cytosol] + CoA [cytosol] + H+ [periplasm] + Hexadecenoate (n-C16:1) [periplasm] → AMP [cytosol] + H+ [cytosol] + Hexadecenoyl-CoA (n-C16:1CoA) [cytosol] + Diphosphate [cytosol]. Fatty-acid-CoA ligase (hexadecenoate transport via vectoral Co-A coupling), encoded by WP_080325134.1.
- ATP [cytosol] + CoA [cytosol] + H+ [periplasm] + Octadecanoate (n-C18:0) [periplasm] → AMP [cytosol] + H+ [cytosol] + Diphosphate [cytosol] + Stearoyl-CoA (n-C18:0CoA) [cytosol]. Fatty-acid-CoA ligase (octadecanoate transport via vectoral Co-A coupling), encoded by WP_080325134.1.
- H2O + Stearoyl-CoA (n-C18:0CoA) → CoA + H+ + Octadecanoate (n-C18:0) in the cytosol. Fatty-acid-CoA thioesterase (octadecanoate) (EC 3.1.2.2), no gene assigned.
- ATP [cytosol] + CoA [cytosol] + H+ [periplasm] + Octadecenoate (n-C18:1) [periplasm] → AMP [cytosol] + H+ [cytosol] + Octadecenoyl-CoA (n-C18:1CoA) [cytosol] + Diphosphate [cytosol]. Fatty-acid-CoA ligase (octadecenoate transport via vectoral Co-A coupling), encoded by WP_080325134.1.
- H2O + Octadecenoyl-CoA (n-C18:1CoA) → CoA + H+ + Octadecenoate (n-C18:1) in the cytosol. Fatty-acid-CoA thioesterase (octadecenoate), no gene assigned.
- ATP [cytosol] + CoA [cytosol] + H+ [periplasm] + Hexanoate (n-C6:0) [periplasm] → AMP [cytosol] + H+ [cytosol] + Hexanoyl-CoA (n-C6:0CoA) [cytosol] + Diphosphate [cytosol]. Fatty-acid-CoA ligase (hexanoate transport via vectoral Co-A coupling), encoded by WP_080325134.1.
- Acetyl-CoA + D-Glucosamine 1-phosphate → N-Acetyl-D-glucosamine 1-phosphate + CoA + H+ in the cytosol. Glucosamine-1-phosphate N-acetyltransferase (EC 2.3.1.157), encoded by WP_080325366.1 or WP_080326121.1.
- N-Acetyl-D-glucosamine 1-phosphate + H+ + UTP → Diphosphate + UDP-N-acetyl-D-glucosamine in the cytosol. UDP-N-acetylglucosamine diphosphorylase (EC 2.7.7.23), encoded by WP_080325366.1 or WP_080326121.1.
- Phosphoenolpyruvate + UDP-N-acetyl-D-glucosamine → Phosphate + UDP-N-acetyl-3-O-(1-carboxyvinyl)-D-glucosamine in the cytosol. UDP-N-acetylglucosamine 1-carboxyvinyltransferase (EC 2.5.1.7), encoded by WP_039211724.1.
- H+ + NADPH + UDP-N-acetyl-3-O-(1-carboxyvinyl)-D-glucosamine → NADP+ + UDP-N-acetylmuramate in the cytosol. UDP-N-acetylenolpyruvoylglucosamine reductase (EC 1.3.1.98), encoded by WP_080326218.1.
- L-Alanine + ATP + UDP-N-acetylmuramate → ADP + H+ + Phosphate + UDP-N-acetylmuramoyl-L-alanine in the cytosol. UDP-N-acetylmuramoyl-L-alanine synthetase (EC 6.3.2.8), encoded by WP_039210165.1.
- ATP + D-Glutamate + UDP-N-acetylmuramoyl-L-alanine → ADP + H+ + Phosphate + UDP-N-acetylmuramoyl-L-alanyl-D-glutamate in the cytosol. UDP-N-acetylmuramoyl-L-alanyl-D-glutamate synthetase (EC 6.3.2.9), encoded by WP_039210172.1.
- Meso-2,6-Diaminoheptanedioate + ATP + UDP-N-acetylmuramoyl-L-alanyl-D-glutamate → ADP + H+ + Phosphate + UDP-N-acetylmuramoyl-L-alanyl-D-gamma-glutamyl-meso-2,6-diaminopimelate in the cytosol. UDP-N-acetylmuramoyl-L-alanyl-D-glutamyl-meso-2,6-diaminopimelate synthetase (EC 6.3.2.13), encoded by WP_039210181.1.
- CTP + D-Glucose 1-phosphate + H+ ⇌ Diphosphate + CDP-glucose in the cytosol. Alpha-D-glucose cytidylyltransferase (EC 2.7.7.33), no gene assigned.
- CDP-glucose → H2O + CDP-4-dehydro-6-deoxy-D-glucose in the cytosol. CDP glucose 4 6 dehydratase (EC 4.2.1.45), no gene assigned.
- H+ + NADH + CDP-4-dehydro-6-deoxy-D-glucose → H2O + NAD+ + CDP-4-dehydro-3-6-dideoxy-D-glucose in the cytosol. CDP 4 dehydro 6 deoxyglucose reductase, no gene assigned.
- H+ + NADH + CDP-4-dehydro-3-6-dideoxy-D-glucose → NAD+ + CDP-abequose in the cytosol. CDP abequose synthase, no gene assigned.
- DTTP + D-Glucose 1-phosphate + H+ → DTDPglucose + Diphosphate in the cytosol. Glucose-1-phosphate thymidylyltransferase (EC 2.7.7.24), encoded by WP_080326179.1.
- DTDPglucose → DTDP-4-dehydro-6-deoxy-D-glucose + H2O in the cytosol. DTDPglucose 4,6-dehydratase (EC 4.2.1.46), encoded by WP_080325244.1 or WP_080326180.1.
- DTDP-4-dehydro-6-deoxy-D-glucose → DTDP-4-dehydro-6-deoxy-L-mannose in the cytosol. DTDP-4-dehydrorhamnose 3,5-epimerase (EC 5.1.3.13), encoded by WP_080326182.1.
- DTDP-4-dehydro-6-deoxy-L-mannose + H+ + NADPH → DTDP-L-rhamnose + NADP+ in the cytosol. DTDP-4-dehydrorhamnose reductase (EC 1.1.1.133), encoded by WP_080326181.1.
- D-Glucose 1-phosphate + H+ + UTP → Diphosphate + UDPglucose in the cytosol. UTP-glucose-1-phosphate uridylyltransferase (irreversible) (EC 2.7.7.9), encoded by WP_080326177.1.
- H2O + 2 NAD+ + UDPglucose → 3 H+ + 2 NADH + UDP-D-glucuronate in the cytosol. UDPglucose 6-dehydrogenase (EC 1.1.1.22), no gene assigned.
- D-Fructose 6-phosphate + L-Glutamine → D-Glucosamine 6-phosphate + L-Glutamate in the cytosol. Glutamine-fructose-6-phosphate transaminase (EC 2.6.1.16), encoded by WP_080325425.1.
- D-Glucosamine 1-phosphate ⇌ D-Glucosamine 6-phosphate in the cytosol. Phosphoglucosamine mutase (EC 5.4.2.10), encoded by WP_039206386.1.
- D-Glutamate ⇌ L-Glutamate in the cytosol. Glutamate racemase (EC 5.1.1.3), encoded by WP_080325715.1.
- H2O + Two disacharide linked murein units, pentapeptide crosslinked tetrapeptide (A2pm->D-ala) (middle of chain) → D-Alanine + Two disacharide linked murein units, tetrapeptide corsslinked tetrapeptide (A2pm->D-ala) (middle of chain) in the extracellular space. Murein D,D-carboxypeptidase (murein5px4p) (periplasm) (EC 3.4.16.4), encoded by WP_080326033.1.
- H2O + Three disacharide linked murein units (pentapeptide crosslinked tetrapeptide (A2pm->D-ala) tetrapeptide corsslinked tetrapeptide (A2pm->D-ala)) (middle of chain) → D-Alanine + Three disacharide linked murein units (tetrapeptide crosslinked tetrapeptide (A2pm->D-ala) & tetrapeptide corsslinked tetrapeptide (A2pm->D-ala)) (middle of chain) in the extracellular space. Murein D,D-carboxypeptidase (murein5px4px4p) (periplasm) (EC 3.4.16.4), encoded by WP_080326033.1.
- H2O + Two linked disacharide pentapeptide murein units (uncrosslinked, middle of chain) → D-Alanine + Two linked disacharide pentapeptide and tetrapeptide murein units (uncrosslinked, middle of chain) in the extracellular space. Murein D,D-carboxypeptidase (murein5p5p) (periplasm) (EC 3.4.16.4), encoded by WP_080326033.1.
- H2O + Two linked disacharide pentapeptide and tetrapeptide murein units (uncrosslinked, middle of chain) → D-Alanine + Two linked disacharide tetrapeptide murein units (uncrosslinked, middle of chain) in the extracellular space. Murein D,D-carboxypeptidase (murein5p4p) (periplasm) (EC 3.4.16.4), encoded by WP_080326033.1.
- H2O + Two linked disacharide pentapeptide and tripeptide murein units (uncrosslinked, middle of chain) → D-Alanine + Two linked disacharide tetrapeptide and tripeptide murein units (uncrosslinked, middle of chain) in the extracellular space. Murein D,D-carboxypeptidase (murein5p3p) (periplasm) (EC 3.4.16.4), encoded by WP_080326033.1.
- Acetyl-CoA + Undecaprenyl diphosphate galactose-rhamnose-mannose-abequose → CoA + Undecaprenyl diphosphate galactose-rhamnose-mannose-abequose-acetyl in the cytosol. O-antigen Acetyl-Transferase, no gene assigned.
- H2O + Undecaprenyl diphosphate → H+ + Phosphate + Undecaprenyl phosphate in the cytosol. Undecaprenyl-diphosphatase, encoded by WP_080325353.1.
- Undecaprenyl phosphate + Uridine 5''-diphospho-{beta}-4-deoxy-4-amino-L-arabinose → Undecaprenyl phosphate-4-amino-4-deoxy-L-arabinose + UDP in the cytosol. Undecaprenyl phosphate 4-amino-4-deoxy L-arabinose synthase, encoded by WP_039205596.1 or WP_080325221.1.
- H2O + Undecaprenyl diphosphate → H+ + Phosphate + Undecaprenyl phosphate in the extracellular space. Undecaprenyl-diphosphatase (periplasm), encoded by WP_080325353.1.

Genes: WP_039212269.1, WP_039209372.1, WP_039209570.1, WP_039209367.1, WP_039209384.1, WP_080325329.1, WP_039210163.1, WP_080325264.1, WP_039206042.1, WP_052211756.1, WP_080325134.1, WP_080325366.1, WP_080326121.1, WP_080326179.1, WP_080326177.1, WP_080325425.1, WP_080325715.1, WP_080326033.1, WP_039210176.1, WP_039206386.1, WP_080326182.1, WP_080326181.1, WP_080325244.1, WP_080326180.1, WP_039210181.1, WP_027396291.1, WP_039211724.1, WP_039208465.1, WP_039210169.1, WP_039210172.1, WP_039210165.1, WP_080326218.1, WP_080325353.1, WP_039210179.1, WP_039205596.1, WP_080325221.1